EMBL GEMs Tsukamurella pseudospumae JCM 13375: Exchange and demand reactions
Organism: Tsukamurella pseudospumae JCM 13375
151 reactions.

Boundary reactions, extracellular space, both ways: D-Glucose; H2O; H+; 2-Phosphoglycolate; 3,4-Dihydroxybenzoate; 4-Hydroxybenzaldehyde; Chloride; L-alanine-D-glutamate-meso-2,6-diaminoheptanedioate-D-alanine; L-Arabinose; 4-Aminobutanoate; Acetoacetate; Acetaldehyde; N-Acetyl-D-glucosamine; Choline; Phosphate; Acetyl-cystine-bimane; Ammonium; Acetamide; 2-Oxoglutarate; L-Malate; L-Asparagine; D-Alanine; L-Glutamine; L-Threonine; L-Arginine; Allantoin; AMP; Cys-Gly; Maltose; N-Acetyl-D-glucosamine(anhydrous)N-Acetylmuramic acid; D Arabinose; Fe3+; L-Lysine; Ornithine; L-Aspartate; Potassium; L-Proline; Beta-Alanine; Bimane; R R 2 3 Butanediol; Butanesulfonate; Butanesulfonate; Butyrate (n-C4:0); Benzyl alcohol; Benzoate; Calcium; 1,5-Diaminopentane; Cellulose (n=6 repeating units); Choline sulfate; Citrate; Magnesium; Mn2+; Co2+; Zinc; Succinate; CMP; CO2; Cu2+; O2; L-Glutamate; Cytidine; Diacetyl; Deoxyadenosine; DAMP; Decanoate (n-C10:0); DCMP; Deoxycytidine; 2-Dehydro-3-deoxy-D-gluconate; DGMP; Deoxyguanosine; Dihydroxyacetone; Deoxyribose; DTMP; Ethanolamine; Ethanesulfonate; Ethanesulfonate; Fe2+; Enterochelin; Folate; D-Fructose; Fumarate; D-Galactose; D-Gluconate; Beta-1,3/1,4-glucan (Barley, n=6, Glc beta1->3,4 Glc); Beta-1,3/1,4-glucan (Barley, n=4, Glc beta1->3,4 Glc); D-Glutamate; Glycerol 3-phosphate; Glycine betaine; GMP; Guanosine; Guanine; Hydrogen sulfide; 3-hydroxycinnamic acid; Protoheme; Hexanesulfonate; L-Histidine; 4-Hydroxyphenylacetate; 3-(3-hydroxy-phenyl)propionate; Hypoxanthine; Taurine; Isocitrate; IMP; Myo-Inositol; Isethionic acid; Isethionate; Lactose; L-Lactate; Laminaribiose; Maltoheptaose; Methanesulfonate; Nitrite; UMP; Nitric oxide; Uridine; Oxaloacetate; Undecaprenyl diphosphate galactose-rhamnose-mannose-abequose-acetyl; Octanoate (n-C8:0); Orotate; Phenylacetic acid; Phthiocerol dimycocerosate A (Mtb); (R)-Pantothenate; Phosphonate; Putrescine; Pyridoxamine; Sulfate; Urate; Ribitol; Spermidine; D-Ribose; Salmochelin-S4-Fe-III; Salmochelin-S4; D-Sorbitol; Shikimate; Sulfur; Sulfoacetate; Sulfoacetate; D-tartrate; Thymidine; Trehalose; Thiosulfate; Uracil; Xanthine; Xanthosine 5'-phosphate; Xylan (12 backbone units, 3 glcur side chain); Xylan (4 backbone units, 1 glcur side chain); Xylan (8 backbone units, 2 glcur side chain); Xylotriose; D-Xylose; Xylobiose.
Boundary reactions, cytosol, leaves the system: 4-Hydroxy-benzyl alcohol; Siroheme.